L-tryptophan biosynthesis in Bifidobacterium choloepi

Class: Amino-acid biosynthesis. Proteins placed by automatic annotation (unreviewed entries).

Sub-pathway: L-tryptophan from chorismate
Step 1 of 5: anthranilate synthase (EC 4.1.3.27). Genes: trpE (F6S87_00175, A0A6I5NJM4)
  chorismate + L-glutamine = anthranilate + pyruvate + L-glutamate + H(+) [RHEA:21732]
Step 2 of 5: anthranilate phosphoribosyltransferase (EC 2.4.2.18). Genes: trpD (F6S87_05915, A0A6I5NN28)
  N-(5-phospho-beta-D-ribosyl)anthranilate + diphosphate = 5-phospho-alpha-D-ribose 1-diphosphate + anthranilate [RHEA:11768]
Step 5 of 5: tryptophan synthase (EC 4.2.1.20). Genes: trpA (F6S87_00215, A0A6I5N0A2)
  (1S,2R)-1-C-(indol-3-yl)glycerol 3-phosphate + L-serine = D-glyceraldehyde 3-phosphate + L-tryptophan + H2O [RHEA:10532]
Step 5 of 5: tryptophan synthase (EC 4.2.1.20); indole-3-glycerol-phosphate synthase (EC 4.1.1.48). Genes: trpC (F6S87_00210, A0A6I5MWZ4)
  (1S,2R)-1-C-(indol-3-yl)glycerol 3-phosphate + L-serine = D-glyceraldehyde 3-phosphate + L-tryptophan + H2O [RHEA:10532]
  1-(2-carboxyphenylamino)-1-deoxy-D-ribulose 5-phosphate + H(+) = (1S,2R)-1-C-(indol-3-yl)glycerol 3-phosphate + CO2 + H2O [RHEA:23476]
